EMBL GEMs Staphylococcus hyicus ATCC 11249: Purine and Pyrimidine Biosynthesis
Organism: Staphylococcus hyicus ATCC 11249
21 reactions and 22 genes.
The model file names no subsystems; reactions are grouped by the subsystem or pathway that their identifiers have in BiGG, VMH, KEGG or MetaCyc, so a group may be only a fragment of its pathway.

- 5-amino-1-(5-phospho-D-ribosyl)imidazole-4-carboxylate <-> 5-phosphoribosyl-5-carboxyaminoimidazole in the cytosol. Phosphoribosylaminoimidazole carboxylase (mutase rxn) (EC 5.4.99.18), encoded by purE.
- L-Aspartate + Carbamoyl phosphate -> N-Carbamoyl-L-aspartate + H+ + Phosphate in the cytosol. Aspartate carbamoyltransferase (EC 2.1.3.2), encoded by SHYC_RS08205.
- (S)-Dihydroorotate + H2O <-> N-Carbamoyl-L-aspartate + H+ in the cytosol. Dihydroorotase (EC 3.5.2.3), encoded by SHYC_RS08200.
- (S)-Dihydroorotate + O2 -> Hydrogen peroxide + Orotate in the cytosol. Dihydoorotic acid dehydrogenase  irreversible (EC 1.3.99.11), encoded by SHYC_RS08180 and SHYC_RS08185.
- Orotidine 5'-phosphate + Diphosphate <-> Orotate + 5-Phospho-alpha-D-ribose 1-diphosphate in the cytosol. Orotate phosphoribosyltransferase (EC 2.4.2.10), encoded by pyrE.
- L-Glutamine + H2O + 5-Phospho-alpha-D-ribose 1-diphosphate -> L-Glutamate + Diphosphate + 5-Phospho-beta-D-ribosylamine in the cytosol. Glutamine phosphoribosyldiphosphate amidotransferase (EC 2.4.2.14), encoded by purF.
- ATP + Glycine + 5-Phospho-beta-D-ribosylamine <-> ADP + N1-(5-Phospho-D-ribosyl)glycinamide + H+ + Phosphate in the cytosol. Phosphoribosylglycinamide synthase (EC 6.3.4.13), encoded by purD.
- 10-Formyltetrahydrofolate + N1-(5-Phospho-D-ribosyl)glycinamide <-> N2-Formyl-N1-(5-phospho-D-ribosyl)glycinamide + H+ + 5,6,7,8-Tetrahydrofolate in the cytosol. Phosphoribosylglycinamide formyltransferase (EC 2.1.2.2), encoded by purN.
- ATP + N2-Formyl-N1-(5-phospho-D-ribosyl)glycinamide + L-Glutamine + H2O -> ADP + 2-(Formamido)-N1-(5-phospho-D-ribosyl)acetamidine + L-Glutamate + H+ + Phosphate in the cytosol. Phosphoribosylformylglycinamidine synthase (EC 6.3.5.3), encoded by purL and purQ and purS.
- ATP + 2-(Formamido)-N1-(5-phospho-D-ribosyl)acetamidine -> ADP + 5-amino-1-(5-phospho-D-ribosyl)imidazole + 2 H+ + Phosphate in the cytosol. Phosphoribosylaminoimidazole synthase (EC 6.3.3.1), encoded by purM.
- 5-amino-1-(5-phospho-D-ribosyl)imidazole + ATP + Bicarbonate -> 5-phosphoribosyl-5-carboxyaminoimidazole + ADP + H+ + Phosphate in the cytosol. Phosphoribosylaminoimidazole carboxylase (EC 6.3.4.18), encoded by WP_082021550.1.
- 10-Formyltetrahydrofolate + 5-Amino-1-(5-Phospho-D-ribosyl)imidazole-4-carboxamide <-> 5-Formamido-1-(5-phospho-D-ribosyl)imidazole-4-carboxamide + 5,6,7,8-Tetrahydrofolate in the cytosol. Phosphoribosylaminoimidazolecarboxamide formyltransferase (EC 2.1.2.3), encoded by purH.
- H2O + IMP <-> 5-Formamido-1-(5-phospho-D-ribosyl)imidazole-4-carboxamide in the cytosol. IMP cyclohydrolase (EC 3.5.4.10), encoded by purH.
- H+ + Orotidine 5'-phosphate -> CO2 + UMP in the cytosol. Orotidine-5'-phosphate decarboxylase (EC 4.1.1.23), encoded by pyrF.
- 5-amino-1-(5-phospho-D-ribosyl)imidazole-4-carboxylate + L-Aspartate + ATP -> (S)-2-[5-Amino-1-(5-phospho-D-ribosyl)imidazole-4-carboxamido]succinate + ADP + H+ + Phosphate in the cytosol. Phosphoribosylaminoimidazolesuccinocarboxamide synthase (EC 6.3.2.6), encoded by purC.
- (S)-2-[5-Amino-1-(5-phospho-D-ribosyl)imidazole-4-carboxamido]succinate <-> 5-Amino-1-(5-Phospho-D-ribosyl)imidazole-4-carboxamide + Fumarate in the cytosol. Adenylosuccinate lyase (EC 4.3.2.2), encoded by purB.
- N6-(1,2-Dicarboxyethyl)-AMP <-> AMP + Fumarate in the cytosol. Adenylsuccinate lyase (EC 4.3.2.2), encoded by purB.
- L-Aspartate + GTP + IMP -> N6-(1,2-Dicarboxyethyl)-AMP + GDP + 2 H+ + Phosphate in the cytosol. Adenylosuccinate synthase (EC 6.3.4.4), encoded by SHYC_RS00150.
- GMP + 2 H+ + NADPH -> IMP + NADP+ + Ammonium in the cytosol. GMP reductase (EC 1.7.1.7), encoded by guaC.
- H2O + IMP + NAD+ -> H+ + NADH + Xanthosine 5'-phosphate in the cytosol. IMP dehydrogenase (EC 1.1.1.205), encoded by guaB.
- ATP + L-Glutamine + H2O + Xanthosine 5'-phosphate -> AMP + L-Glutamate + GMP + 2 H+ + Diphosphate in the cytosol. GMP synthase (EC 6.3.5.2), encoded by guaA.

Genes: purB, SHYC_RS00150, purH, WP_082021550.1, purE, SHYC_RS08205, SHYC_RS08180, SHYC_RS08185, SHYC_RS08200, purN, purF, guaC, guaA, guaB, pyrF, pyrE, purD, purM, purC, purL, purQ, purS